Organism: Belnapia rosea. Proteins placed by automatic annotation (unreviewed entries).

Sub-pathway: acetyl-CoA from acetate
Step 1 of 2: acetate kinase (EC 2.7.2.1). Genes: ackA (SAMN04487779_101091, A0A1G6W741)
  acetate + ATP = acetyl phosphate + ADP [RHEA:11352]

Pathway: acetyl-CoA biosynthesis (metabolic intermediate biosynthesis) in Belnapia rosea.
